Lipid metabolism > glycerolipid metabolism > phosphatidylglycerol biosynthesis
Cucumis sativus, MapMan bin assignment (MapMan store resource 536)

Identifier: 5.2.7
Parent bin: Lipid metabolism > glycerolipid metabolism
Child terms with annotated genes: Lipid metabolism > glycerolipid metabolism > phosphatidylglycerol biosynthesis > CDP-diacylglycerol synthase (3); Lipid metabolism > glycerolipid metabolism > phosphatidylglycerol biosynthesis > phosphatidylglycerophosphate synthase (PGPS) (1); Lipid metabolism > glycerolipid metabolism > phosphatidylglycerol biosynthesis > phosphatidylglycerophosphate phosphatase (PGPP) (1); Lipid metabolism > glycerolipid metabolism > phosphatidylglycerol biosynthesis > phosphatidylglycerophosphate phosphatase (PTPMT) (2)

Lipid metabolism > glycerolipid metabolism > phosphatidylglycerol biosynthesis > CDP-diacylglycerol synthase (3):
- csav3_1g018390
- csav3_6g009150
- csav3_6g048540

Lipid metabolism > glycerolipid metabolism > phosphatidylglycerol biosynthesis > phosphatidylglycerophosphate synthase (PGPS) (1):
- csav3_5g006440

Lipid metabolism > glycerolipid metabolism > phosphatidylglycerol biosynthesis > phosphatidylglycerophosphate phosphatase (PGPP) (1):
- csav3_6g038020

Lipid metabolism > glycerolipid metabolism > phosphatidylglycerol biosynthesis > phosphatidylglycerophosphate phosphatase (PTPMT) (2):
csav3_2g001720, csav3_3g002520
